Organism: Oryza sativa Japonica Group
Source: PlantRegMap (part 1 of 2)

Genes with the motif in their promoter (2855):
AIP1, AIP2, ChrSy.fgenesh.gene.66, ChrUn.fgenesh.gene.22, ChrUn.fgenesh.gene.34, ChrUn.fgenesh.gene.65, ChrUn.fgenesh.gene.69, ChrUn.fgenesh.gene.74, ChrUn.fgenesh.gene.81, CPK23, CRO1, FBA1, GA20OX3, GSK4, HIRL1, KIN14H, LEA19, LOC_Os01g01440, LOC_Os01g01580, LOC_Os01g01910, LOC_Os01g02020, LOC_Os01g02070, LOC_Os01g02130, LOC_Os01g02240, LOC_Os01g02470,
LOC_Os01g02480, LOC_Os01g03110, LOC_Os01g03160, LOC_Os01g03520, LOC_Os01g04660, LOC_Os01g05080, LOC_Os01g05260, LOC_Os01g05530, LOC_Os01g05650, LOC_Os01g05970, LOC_Os01g06290, LOC_Os01g06330, LOC_Os01g06540, LOC_Os01g07260, LOC_Os01g07490, LOC_Os01g07520, LOC_Os01g07530, LOC_Os01g07810, LOC_Os01g07880, LOC_Os01g07970, LOC_Os01g08020, LOC_Os01g08760, LOC_Os01g09280, LOC_Os01g09370, LOC_Os01g09440,
LOC_Os01g09620, LOC_Os01g09660, LOC_Os01g09665, LOC_Os01g10195, LOC_Os01g10230, LOC_Os01g10270, LOC_Os01g10520, LOC_Os01g10560, LOC_Os01g10640, LOC_Os01g10680, LOC_Os01g10880, LOC_Os01g11130, LOC_Os01g11230, LOC_Os01g11690, LOC_Os01g11960, LOC_Os01g12180, LOC_Os01g12650, LOC_Os01g12670, LOC_Os01g13120, LOC_Os01g13390, LOC_Os01g13700, LOC_Os01g13940, LOC_Os01g14340, LOC_Os01g14400, LOC_Os01g14410,
LOC_Os01g14440, LOC_Os01g14580, LOC_Os01g15270, LOC_Os01g15280, LOC_Os01g15320, LOC_Os01g15399, LOC_Os01g15448, LOC_Os01g15510, LOC_Os01g15640, LOC_Os01g15660, LOC_Os01g15860, LOC_Os01g16040, LOC_Os01g16152, LOC_Os01g16610, LOC_Os01g17300, LOC_Os01g17396, LOC_Os01g18160, LOC_Os01g18280, LOC_Os01g18400, LOC_Os01g18560, LOC_Os01g18730, LOC_Os01g19490, LOC_Os01g19740, LOC_Os01g19770, LOC_Os01g19780,
LOC_Os01g20850, LOC_Os01g20890, LOC_Os01g20920, LOC_Os01g21050, LOC_Os01g21060, LOC_Os01g21080, LOC_Os01g21180, LOC_Os01g21340, LOC_Os01g21440, LOC_Os01g21620, LOC_Os01g21780, LOC_Os01g21800, LOC_Os01g22090, LOC_Os01g22100, LOC_Os01g22720, LOC_Os01g22870, LOC_Os01g22880, LOC_Os01g22990, LOC_Os01g23060, LOC_Os01g24070, LOC_Os01g24100, LOC_Os01g24640, LOC_Os01g24710, LOC_Os01g24990, LOC_Os01g25040,
LOC_Os01g25090, LOC_Os01g25260, LOC_Os01g27520, LOC_Os01g28000, LOC_Os01g28150, LOC_Os01g28320, LOC_Os01g28680, LOC_Os01g28810, LOC_Os01g29550, LOC_Os01g31580, LOC_Os01g31590, LOC_Os01g31650, LOC_Os01g31690, LOC_Os01g32184, LOC_Os01g32780, LOC_Os01g32810, LOC_Os01g32849, LOC_Os01g33830, LOC_Os01g33900, LOC_Os01g34360, LOC_Os01g34614, LOC_Os01g35050, LOC_Os01g35120, LOC_Os01g35800, LOC_Os01g35830,
LOC_Os01g35960, LOC_Os01g35990, LOC_Os01g36060, LOC_Os01g36880, LOC_Os01g37080, LOC_Os01g37130, LOC_Os01g37510, LOC_Os01g37832, LOC_Os01g38040, LOC_Os01g38500, LOC_Os01g38590, LOC_Os01g38640, LOC_Os01g39030, LOC_Os01g39100, LOC_Os01g39134, LOC_Os01g39310, LOC_Os01g39590, LOC_Os01g39600, LOC_Os01g39650, LOC_Os01g39660, LOC_Os01g39960, LOC_Os01g40210, LOC_Os01g40480, LOC_Os01g40570, LOC_Os01g40960,
LOC_Os01g41030, LOC_Os01g41110, LOC_Os01g41480, LOC_Os01g41600, LOC_Os01g42080, LOC_Os01g42170, LOC_Os01g42190, LOC_Os01g42800, LOC_Os01g43040, LOC_Os01g43170, LOC_Os01g43200, LOC_Os01g43390, LOC_Os01g43980, LOC_Os01g44010, LOC_Os01g44160, LOC_Os01g44270, LOC_Os01g45370, LOC_Os01g45670, LOC_Os01g45750, LOC_Os01g45820, LOC_Os01g46020, LOC_Os01g46420, LOC_Os01g46680, LOC_Os01g46810, LOC_Os01g48310,
LOC_Os01g48720, LOC_Os01g48830, LOC_Os01g50180, LOC_Os01g50320, LOC_Os01g50616, LOC_Os01g50730, LOC_Os01g51190, LOC_Os01g51370, LOC_Os01g51380, LOC_Os01g51660, LOC_Os01g51730, LOC_Os01g52720, LOC_Os01g52840, LOC_Os01g52851, LOC_Os01g53330, LOC_Os01g53480, LOC_Os01g53850, LOC_Os01g53970, LOC_Os01g54050, LOC_Os01g54100, LOC_Os01g54360, LOC_Os01g54370, LOC_Os01g54560, LOC_Os01g54670, LOC_Os01g56150,
LOC_Os01g56160, LOC_Os01g56350, LOC_Os01g56700, LOC_Os01g57170, LOC_Os01g57294, LOC_Os01g57324, LOC_Os01g58130, LOC_Os01g58220, LOC_Os01g58230, LOC_Os01g58410, LOC_Os01g58870, LOC_Os01g59190, LOC_Os01g59430, LOC_Os01g59900, LOC_Os01g60140, LOC_Os01g60160, LOC_Os01g60210, LOC_Os01g60560, LOC_Os01g60760, LOC_Os01g60860, LOC_Os01g60870, LOC_Os01g61030, LOC_Os01g61060, LOC_Os01g61450, LOC_Os01g61530,
LOC_Os01g61590, LOC_Os01g61950, LOC_Os01g62090, LOC_Os01g62360, LOC_Os01g62440, LOC_Os01g62650, LOC_Os01g62710, LOC_Os01g62810, LOC_Os01g64140, LOC_Os01g64290, LOC_Os01g64530, LOC_Os01g64690, LOC_Os01g64780, LOC_Os01g64870, LOC_Os01g64970, LOC_Os01g65200, LOC_Os01g65600, LOC_Os01g65750, LOC_Os01g66340, LOC_Os01g66810, LOC_Os01g66890, LOC_Os01g67054, LOC_Os01g67320, LOC_Os01g67450, LOC_Os01g67530,
LOC_Os01g67620, LOC_Os01g67630, LOC_Os01g67940, LOC_Os01g68104, LOC_Os01g68420, LOC_Os01g68440, LOC_Os01g68524, LOC_Os01g68770, LOC_Os01g68970, LOC_Os01g69030, LOC_Os01g69150, LOC_Os01g69900, LOC_Os01g70100, LOC_Os01g70460, LOC_Os01g70990, LOC_Os01g71490, LOC_Os01g71720, LOC_Os01g71750, LOC_Os01g71870, LOC_Os01g71960, LOC_Os01g72205, LOC_Os01g72210, LOC_Os01g72360, LOC_Os01g72610, LOC_Os01g72660,
LOC_Os01g73280, LOC_Os01g73310, LOC_Os01g73380, LOC_Os01g73440, LOC_Os01g73460, LOC_Os01g73800, LOC_Os01g73810, LOC_Os01g73880, LOC_Os01g73890, LOC_Os01g74100, LOC_Os01g74430, LOC_Os02g01340, LOC_Os02g01820, LOC_Os02g02330, LOC_Os02g02390, LOC_Os02g02620, LOC_Os02g02900, LOC_Os02g03330, LOC_Os02g03340, LOC_Os02g03560, LOC_Os02g03990, LOC_Os02g04510, LOC_Os02g04750, LOC_Os02g04760, LOC_Os02g04900,
LOC_Os02g05120, LOC_Os02g05244, LOC_Os02g05340, LOC_Os02g05410, LOC_Os02g05610, LOC_Os02g05630, LOC_Os02g05880, LOC_Os02g05990, LOC_Os02g06130, LOC_Os02g06300, LOC_Os02g06340, LOC_Os02g06420, LOC_Os02g06670, LOC_Os02g06960, LOC_Os02g07160, LOC_Os02g07250, LOC_Os02g07390, LOC_Os02g07700, LOC_Os02g07709, LOC_Os02g08050, LOC_Os02g08100, LOC_Os02g08150, LOC_Os02g08370, LOC_Os02g09359, LOC_Os02g09510,
LOC_Os02g09670, LOC_Os02g09910, LOC_Os02g09940, LOC_Os02g10160, LOC_Os02g10170, LOC_Os02g10390, LOC_Os02g10430, LOC_Os02g10480, LOC_Os02g10570, LOC_Os02g10750, LOC_Os02g10830, LOC_Os02g11040, LOC_Os02g12470, LOC_Os02g12750, LOC_Os02g12810, LOC_Os02g13060, LOC_Os02g13270, LOC_Os02g13290, LOC_Os02g13480, LOC_Os02g13640, LOC_Os02g13790, LOC_Os02g13860, LOC_Os02g14030, LOC_Os02g14230, LOC_Os02g14660,
LOC_Os02g14810, LOC_Os02g14855, LOC_Os02g14860, LOC_Os02g14990, LOC_Os02g15050, LOC_Os02g15130, LOC_Os02g15240, LOC_Os02g15250, LOC_Os02g15400, LOC_Os02g15630, LOC_Os02g15700, LOC_Os02g15704, LOC_Os02g15750, LOC_Os02g15790, LOC_Os02g16290, LOC_Os02g16320, LOC_Os02g16620, LOC_Os02g16880, LOC_Os02g17220, LOC_Os02g17380, LOC_Os02g17550, LOC_Os02g17630, LOC_Os02g17700, LOC_Os02g18390, LOC_Os02g18400,
LOC_Os02g19050, LOC_Os02g19430, LOC_Os02g19970, LOC_Os02g19990, LOC_Os02g20500, LOC_Os02g20729, LOC_Os02g20990, LOC_Os02g21030, LOC_Os02g21480, LOC_Os02g21910, LOC_Os02g22140, LOC_Os02g22440, LOC_Os02g22780, LOC_Os02g22810, LOC_Os02g24100, LOC_Os02g24354, LOC_Os02g24480, LOC_Os02g24760, LOC_Os02g26120, LOC_Os02g26140, LOC_Os02g26330, LOC_Os02g26590, LOC_Os02g26820, LOC_Os02g26850, LOC_Os02g27000,
LOC_Os02g27140, LOC_Os02g27280, LOC_Os02g27430, LOC_Os02g27450, LOC_Os02g27730, LOC_Os02g27740, LOC_Os02g27760, LOC_Os02g27800, LOC_Os02g28140, LOC_Os02g28160, LOC_Os02g29090, LOC_Os02g29220, LOC_Os02g29410, LOC_Os02g29880, LOC_Os02g29890, LOC_Os02g29910, LOC_Os02g30114, LOC_Os02g30219, LOC_Os02g30230, LOC_Os02g30310, LOC_Os02g30430, LOC_Os02g30470, LOC_Os02g30480, LOC_Os02g30510, LOC_Os02g30530,
LOC_Os02g30750, LOC_Os02g31030, LOC_Os02g31230, LOC_Os02g31280, LOC_Os02g32120, LOC_Os02g32280, LOC_Os02g32380, LOC_Os02g32390, LOC_Os02g32440, LOC_Os02g32600, LOC_Os02g32630, LOC_Os02g32780, LOC_Os02g32790, LOC_Os02g32814, LOC_Os02g32920, LOC_Os02g32930, LOC_Os02g32960, LOC_Os02g33020, LOC_Os02g33120, LOC_Os02g33170, LOC_Os02g33250, LOC_Os02g33580, LOC_Os02g33660, LOC_Os02g33710, LOC_Os02g33790,
LOC_Os02g33900, LOC_Os02g34220, LOC_Os02g34310, LOC_Os02g34640, LOC_Os02g34910, LOC_Os02g34940, LOC_Os02g35070, LOC_Os02g35080, LOC_Os02g35500, LOC_Os02g35530, LOC_Os02g35660, LOC_Os02g35720, LOC_Os02g35820, LOC_Os02g36560, LOC_Os02g36570, LOC_Os02g36749, LOC_Os02g36840, LOC_Os02g36880, LOC_Os02g36910, LOC_Os02g37030, LOC_Os02g37060, LOC_Os02g37109, LOC_Os02g37450, LOC_Os02g37510, LOC_Os02g37560,
LOC_Os02g37830, LOC_Os02g38050, LOC_Os02g38060, LOC_Os02g38110, LOC_Os02g38350, LOC_Os02g38850, LOC_Os02g38910, LOC_Os02g38930, LOC_Os02g38990, LOC_Os02g39020, LOC_Os02g39530, LOC_Os02g40350, LOC_Os02g41490, LOC_Os02g41750, LOC_Os02g41850, LOC_Os02g41880, LOC_Os02g41920, LOC_Os02g42050, LOC_Os02g42070, LOC_Os02g42090, LOC_Os02g43720, LOC_Os02g44090, LOC_Os02g44420, LOC_Os02g44500, LOC_Os02g44800,
LOC_Os02g44870, LOC_Os02g44910, LOC_Os02g44950, LOC_Os02g45290, LOC_Os02g45300, LOC_Os02g45590, LOC_Os02g45640, LOC_Os02g45820, LOC_Os02g45830, LOC_Os02g45940, LOC_Os02g45950, LOC_Os02g46030, LOC_Os02g46390, LOC_Os02g46770, LOC_Os02g46810, LOC_Os02g46870, LOC_Os02g47020, LOC_Os02g47130, LOC_Os02g47150, LOC_Os02g47320, LOC_Os02g47330, LOC_Os02g47370, LOC_Os02g47460, LOC_Os02g48240, LOC_Os02g48470,
LOC_Os02g48590, LOC_Os02g48670, LOC_Os02g48680, LOC_Os02g49530, LOC_Os02g49710, LOC_Os02g49740, LOC_Os02g49870, LOC_Os02g50030, LOC_Os02g50310, LOC_Os02g50380, LOC_Os02g50750, LOC_Os02g50840, LOC_Os02g51050, LOC_Os02g51070, LOC_Os02g51080, LOC_Os02g51140, LOC_Os02g51190, LOC_Os02g51310, LOC_Os02g51650, LOC_Os02g51670, LOC_Os02g52090, LOC_Os02g52620, LOC_Os02g52810, LOC_Os02g53169, LOC_Os02g53290,
LOC_Os02g53400, LOC_Os02g53770, LOC_Os02g54110, LOC_Os02g54230, LOC_Os02g54290, LOC_Os02g54320, LOC_Os02g54690, LOC_Os02g54780, LOC_Os02g54920, LOC_Os02g54930, LOC_Os02g55050, LOC_Os02g55190, LOC_Os02g55280, LOC_Os02g55590, LOC_Os02g55830, LOC_Os02g55890, LOC_Os02g55930, LOC_Os02g55940, LOC_Os02g56010, LOC_Os02g56070, LOC_Os02g56440, LOC_Os02g56630, LOC_Os02g56900, LOC_Os02g56970, LOC_Os02g57050,
LOC_Os02g57160, LOC_Os02g57800, LOC_Os02g57830, LOC_Os02g57840, LOC_Os02g58120, LOC_Os02g58139, LOC_Os02g58250, LOC_Os02g58420, LOC_Os02g58440, LOC_Os02g58490, LOC_Os02g58540, LOC_Os03g01140, LOC_Os03g01410, LOC_Os03g01890, LOC_Os03g01960, LOC_Os03g02740, LOC_Os03g02780, LOC_Os03g02890, LOC_Os03g03190, LOC_Os03g03220, LOC_Os03g03230, LOC_Os03g03400, LOC_Os03g03490, LOC_Os03g03600, LOC_Os03g03650,
LOC_Os03g03800, LOC_Os03g03880, LOC_Os03g04320, LOC_Os03g04770, LOC_Os03g05080, LOC_Os03g05110, LOC_Os03g05750, LOC_Os03g05890, LOC_Os03g05900, LOC_Os03g06210, LOC_Os03g06220, LOC_Os03g06530, LOC_Os03g06600, LOC_Os03g07050, LOC_Os03g07150, LOC_Os03g07440, LOC_Os03g07720, LOC_Os03g07800, LOC_Os03g07890, LOC_Os03g07910, LOC_Os03g07950, LOC_Os03g08350, LOC_Os03g08470, LOC_Os03g08580, LOC_Os03g08600,
LOC_Os03g08670, LOC_Os03g08950, LOC_Os03g09030, LOC_Os03g10140, LOC_Os03g10400, LOC_Os03g10410, LOC_Os03g10420, LOC_Os03g10550, LOC_Os03g10630, LOC_Os03g10670, LOC_Os03g10940, LOC_Os03g11140, LOC_Os03g11890, LOC_Os03g11900, LOC_Os03g12064, LOC_Os03g12170, LOC_Os03g12450, LOC_Os03g12640, LOC_Os03g12910, LOC_Os03g13770, LOC_Os03g13880, LOC_Os03g13940, LOC_Os03g14160, LOC_Os03g14170, LOC_Os03g14700,
LOC_Os03g14920, LOC_Os03g15130, LOC_Os03g15260, LOC_Os03g15400, LOC_Os03g15470, LOC_Os03g16430, LOC_Os03g16718, LOC_Os03g16812, LOC_Os03g17310, LOC_Os03g17380, LOC_Os03g17690, LOC_Os03g18070, LOC_Os03g18190, LOC_Os03g18220, LOC_Os03g18440, LOC_Os03g18720, LOC_Os03g18729, LOC_Os03g19010, LOC_Os03g19059, LOC_Os03g19080, LOC_Os03g19140, LOC_Os03g19270, LOC_Os03g19275, LOC_Os03g19560, LOC_Os03g19610,
LOC_Os03g19830, LOC_Os03g19860, LOC_Os03g19870, LOC_Os03g19930, LOC_Os03g20060, LOC_Os03g20170, LOC_Os03g20280, LOC_Os03g20380, LOC_Os03g20630, LOC_Os03g20690, LOC_Os03g20800, LOC_Os03g20860, LOC_Os03g21020, LOC_Os03g21050, LOC_Os03g21370, LOC_Os03g21480, LOC_Os03g21490, LOC_Os03g21560, LOC_Os03g21980, LOC_Os03g22120, LOC_Os03g22530, LOC_Os03g22650, LOC_Os03g22790, LOC_Os03g22850, LOC_Os03g22960,
LOC_Os03g23250, LOC_Os03g24090, LOC_Os03g24100, LOC_Os03g24300, LOC_Os03g24410, LOC_Os03g24620, LOC_Os03g24770, LOC_Os03g24780, LOC_Os03g25180, LOC_Os03g25434, LOC_Os03g25690, LOC_Os03g25840, LOC_Os03g25950, LOC_Os03g26430, LOC_Os03g26490, LOC_Os03g26570, LOC_Os03g27160, LOC_Os03g27480, LOC_Os03g27940, LOC_Os03g28070, LOC_Os03g28140, LOC_Os03g28350, LOC_Os03g28910, LOC_Os03g29045, LOC_Os03g29360,
LOC_Os03g29810, LOC_Os03g29850, LOC_Os03g29864, LOC_Os03g30290, LOC_Os03g31230, LOC_Os03g31446, LOC_Os03g31490, LOC_Os03g31550, LOC_Os03g31870, LOC_Os03g32210, LOC_Os03g33710, LOC_Os03g34020, LOC_Os03g34040, LOC_Os03g34070, LOC_Os03g34280, LOC_Os03g35326, LOC_Os03g35570, LOC_Os03g36380, LOC_Os03g36460, LOC_Os03g36660, LOC_Os03g37170, LOC_Os03g37250, LOC_Os03g37260, LOC_Os03g37970, LOC_Os03g38040,
LOC_Os03g38260, LOC_Os03g38490, LOC_Os03g38510, LOC_Os03g38520, LOC_Os03g38790, LOC_Os03g38860, LOC_Os03g39129, LOC_Os03g39407, LOC_Os03g39710, LOC_Os03g39720, LOC_Os03g39830, LOC_Os03g39960, LOC_Os03g40110, LOC_Os03g40320, LOC_Os03g41640, LOC_Os03g42280, LOC_Os03g42350, LOC_Os03g42520, LOC_Os03g42700, LOC_Os03g42710, LOC_Os03g43340, LOC_Os03g43430, LOC_Os03g44050, LOC_Os03g44159, LOC_Os03g44240,
LOC_Os03g44340, LOC_Os03g44530, LOC_Os03g44560, LOC_Os03g44580, LOC_Os03g44720, LOC_Os03g44850, LOC_Os03g45260, LOC_Os03g45528, LOC_Os03g45730, LOC_Os03g46052, LOC_Os03g46390, LOC_Os03g46420, LOC_Os03g46440, LOC_Os03g46600, LOC_Os03g46660, LOC_Os03g46740, LOC_Os03g46750, LOC_Os03g47022, LOC_Os03g47100, LOC_Os03g47200, LOC_Os03g47614, LOC_Os03g47800, LOC_Os03g47930, LOC_Os03g48010, LOC_Os03g48040,
LOC_Os03g48380, LOC_Os03g48950, LOC_Os03g49126, LOC_Os03g49490, LOC_Os03g49730, LOC_Os03g49750, LOC_Os03g49800, LOC_Os03g49820, LOC_Os03g50470, LOC_Os03g50730, LOC_Os03g50780, LOC_Os03g50800, LOC_Os03g50990, LOC_Os03g51010, LOC_Os03g51050, LOC_Os03g51200, LOC_Os03g51330, LOC_Os03g51479, LOC_Os03g51510, LOC_Os03g51620, LOC_Os03g52090, LOC_Os03g52290, LOC_Os03g52680, LOC_Os03g52730, LOC_Os03g52750,
LOC_Os03g53090, LOC_Os03g53230, LOC_Os03g53340, LOC_Os03g53400, LOC_Os03g53580, LOC_Os03g53610, LOC_Os03g53620, LOC_Os03g53760, LOC_Os03g54070, LOC_Os03g54930, LOC_Os03g55000, LOC_Os03g55030, LOC_Os03g55490, LOC_Os03g55820, LOC_Os03g55850, LOC_Os03g56100, LOC_Os03g56290, LOC_Os03g56330, LOC_Os03g56600, LOC_Os03g56980, LOC_Os03g57149, LOC_Os03g57880, LOC_Os03g58180, LOC_Os03g58230, LOC_Os03g58240,
LOC_Os03g58500, LOC_Os03g58630, LOC_Os03g58850, LOC_Os03g59430, LOC_Os03g59610, LOC_Os03g59630, LOC_Os03g59780, LOC_Os03g59920, LOC_Os03g59990, LOC_Os03g60100, LOC_Os03g60250, LOC_Os03g60310, LOC_Os03g60360, LOC_Os03g60370, LOC_Os03g60400, LOC_Os03g60410, LOC_Os03g60580, LOC_Os03g61490, LOC_Os03g61600, LOC_Os03g61610, LOC_Os03g62080, LOC_Os03g62360, LOC_Os03g62510, LOC_Os03g62550, LOC_Os03g62560,
LOC_Os03g62710, LOC_Os03g62880, LOC_Os03g63000, LOC_Os03g63160, LOC_Os03g63190, LOC_Os03g63360, LOC_Os03g63430, LOC_Os03g63540, LOC_Os03g63770, LOC_Os03g63999, LOC_Os03g64160, LOC_Os04g01530, LOC_Os04g01640, LOC_Os04g02090, LOC_Os04g02354, LOC_Os04g02820, LOC_Os04g03400, LOC_Os04g03960, LOC_Os04g04180, LOC_Os04g04740, LOC_Os04g06710, LOC_Os04g06800, LOC_Os04g06950, LOC_Os04g07580, LOC_Os04g07630,
LOC_Os04g08160, LOC_Os04g08170, LOC_Os04g08590, LOC_Os04g08610, LOC_Os04g08680, LOC_Os04g08792, LOC_Os04g09620, LOC_Os04g09810, LOC_Os04g09930, LOC_Os04g10360, LOC_Os04g10780, LOC_Os04g11090, LOC_Os04g11680, LOC_Os04g14304, LOC_Os04g14360, LOC_Os04g14370, LOC_Os04g14510, LOC_Os04g14520, LOC_Os04g14690, LOC_Os04g14730, LOC_Os04g14740, LOC_Os04g14790, LOC_Os04g15550, LOC_Os04g16050, LOC_Os04g16140,
LOC_Os04g16670, LOC_Os04g16775, LOC_Os04g16860, LOC_Os04g17100, LOC_Os04g17700, LOC_Os04g18090, LOC_Os04g18810, LOC_Os04g20000, LOC_Os04g20360, LOC_Os04g21090, LOC_Os04g21580, LOC_Os04g21700, LOC_Os04g21900, LOC_Os04g22360, LOC_Os04g23940, LOC_Os04g24070, LOC_Os04g24130, LOC_Os04g24170, LOC_Os04g24250, LOC_Os04g24410, LOC_Os04g24540, LOC_Os04g25290, LOC_Os04g25310, LOC_Os04g26130, LOC_Os04g27240,
LOC_Os04g27530, LOC_Os04g27650, LOC_Os04g27840, LOC_Os04g27850, LOC_Os04g29410, LOC_Os04g29920, LOC_Os04g29970, LOC_Os04g30110, LOC_Os04g30200, LOC_Os04g30220, LOC_Os04g30230, LOC_Os04g30720, LOC_Os04g31730, LOC_Os04g32010, LOC_Os04g32070, LOC_Os04g32130, LOC_Os04g32250, LOC_Os04g32390, LOC_Os04g32560, LOC_Os04g32950, LOC_Os04g33060, LOC_Os04g33090, LOC_Os04g33140, LOC_Os04g33220, LOC_Os04g33710,
LOC_Os04g33720, LOC_Os04g34000, LOC_Os04g34060, LOC_Os04g34850, LOC_Os04g35070, LOC_Os04g35090, LOC_Os04g35280, LOC_Os04g35570, LOC_Os04g35670, LOC_Os04g36062, LOC_Os04g36810, LOC_Os04g36859, LOC_Os04g38170, LOC_Os04g38240, LOC_Os04g38560, LOC_Os04g38630, LOC_Os04g39340, LOC_Os04g39410, LOC_Os04g39510, LOC_Os04g40250, LOC_Os04g40290, LOC_Os04g40330, LOC_Os04g40370, LOC_Os04g40380, LOC_Os04g40530,
LOC_Os04g40660, LOC_Os04g40740, LOC_Os04g40750, LOC_Os04g41010, LOC_Os04g41030, LOC_Os04g41170, LOC_Os04g41580, LOC_Os04g41630, LOC_Os04g41759, LOC_Os04g42280, LOC_Os04g43090, LOC_Os04g43570, LOC_Os04g43810, LOC_Os04g44420, LOC_Os04g44870, LOC_Os04g45030, LOC_Os04g45040, LOC_Os04g45190, LOC_Os04g45810, LOC_Os04g46360, LOC_Os04g46440, LOC_Os04g46950, LOC_Os04g47555, LOC_Os04g47912, LOC_Os04g47960,
LOC_Os04g48250, LOC_Os04g48310, LOC_Os04g48410, LOC_Os04g48484, LOC_Os04g48970, LOC_Os04g49020, LOC_Os04g49050, LOC_Os04g49420, LOC_Os04g49450, LOC_Os04g49600, LOC_Os04g49680, LOC_Os04g49840, LOC_Os04g49940, LOC_Os04g50080, LOC_Os04g50740, LOC_Os04g50790, LOC_Os04g51166, LOC_Os04g51390, LOC_Os04g51796, LOC_Os04g51800, LOC_Os04g51880, LOC_Os04g52120, LOC_Os04g52390, LOC_Os04g52450, LOC_Os04g52510,
LOC_Os04g52520, LOC_Os04g52660, LOC_Os04g52750, LOC_Os04g52840, LOC_Os04g53070, LOC_Os04g53120, LOC_Os04g53170, LOC_Os04g53190, LOC_Os04g53195, LOC_Os04g53470, LOC_Os04g53490, LOC_Os04g53860, LOC_Os04g53970, LOC_Os04g53980, LOC_Os04g54090, LOC_Os04g54190, LOC_Os04g54250, LOC_Os04g55430, LOC_Os04g55780, LOC_Os04g55800, LOC_Os04g55850, LOC_Os04g55860, LOC_Os04g56970, LOC_Os04g57280, LOC_Os04g57480,
LOC_Os04g57490, LOC_Os04g57520, LOC_Os04g57840, LOC_Os04g57910, LOC_Os04g57970, LOC_Os04g58030, LOC_Os04g58140, LOC_Os04g58160, LOC_Os04g58200, LOC_Os04g58320, LOC_Os04g59300, LOC_Os04g59394, LOC_Os05g01020, LOC_Os05g01510, LOC_Os05g01840, LOC_Os05g02030, LOC_Os05g02230, LOC_Os05g02300, LOC_Os05g02360, LOC_Os05g02490, LOC_Os05g02690, LOC_Os05g02700, LOC_Os05g03070, LOC_Os05g03130, LOC_Os05g03240,
LOC_Os05g03350, LOC_Os05g03370, LOC_Os05g03430, LOC_Os05g03600, LOC_Os05g03820, LOC_Os05g03870, LOC_Os05g04080, LOC_Os05g04120, LOC_Os05g04130, LOC_Os05g04360, LOC_Os05g04500, LOC_Os05g04530, LOC_Os05g04570, LOC_Os05g04620, LOC_Os05g04760, LOC_Os05g04870, LOC_Os05g04890, LOC_Os05g04950, LOC_Os05g05200, LOC_Os05g05210, LOC_Os05g05590, LOC_Os05g05600, LOC_Os05g05810, LOC_Os05g05880, LOC_Os05g05900,
LOC_Os05g06000, LOC_Os05g06060, LOC_Os05g06440, LOC_Os05g06560, LOC_Os05g06850, LOC_Os05g06890, LOC_Os05g07250, LOC_Os05g07260, LOC_Os05g07460, LOC_Os05g07750, LOC_Os05g07780, LOC_Os05g07810, LOC_Os05g07870, LOC_Os05g07930, LOC_Os05g07940, LOC_Os05g08040, LOC_Os05g08090, LOC_Os05g08420, LOC_Os05g08510, LOC_Os05g08670, LOC_Os05g08710, LOC_Os05g09430, LOC_Os05g09580, LOC_Os05g10250, LOC_Os05g10370,
LOC_Os05g10570, LOC_Os05g10810, LOC_Os05g10900, LOC_Os05g10920, LOC_Os05g10940, LOC_Os05g11000, LOC_Os05g11120, LOC_Os05g11220, LOC_Os05g11470, LOC_Os05g11600, LOC_Os05g11700, LOC_Os05g12080, LOC_Os05g12094, LOC_Os05g12140, LOC_Os05g12220, LOC_Os05g12300, LOC_Os05g12481, LOC_Os05g12790, LOC_Os05g13620, LOC_Os05g13660, LOC_Os05g13830, LOC_Os05g13850, LOC_Os05g14800, LOC_Os05g14830, LOC_Os05g14840,
LOC_Os05g15370, LOC_Os05g15770, LOC_Os05g16490, LOC_Os05g16750, LOC_Os05g17180, LOC_Os05g18200, LOC_Os05g18274, LOC_Os05g18310, LOC_Os05g18530, LOC_Os05g18540, LOC_Os05g18730, LOC_Os05g19370, LOC_Os05g19480, LOC_Os05g19610, LOC_Os05g20080, LOC_Os05g20100, LOC_Os05g20410, LOC_Os05g20590, LOC_Os05g21060, LOC_Os05g21160, LOC_Os05g22660, LOC_Os05g23220, LOC_Os05g23410, LOC_Os05g23420, LOC_Os05g23720,
LOC_Os05g24090, LOC_Os05g24560, LOC_Os05g24660, LOC_Os05g25075, LOC_Os05g25100, LOC_Os05g25240, LOC_Os05g25520, LOC_Os05g25540, LOC_Os05g25580, LOC_Os05g25930, LOC_Os05g25950, LOC_Os05g26730, LOC_Os05g26810, LOC_Os05g26980, LOC_Os05g27670, LOC_Os05g27940, LOC_Os05g27950, LOC_Os05g27960, LOC_Os05g28040, LOC_Os05g28190, LOC_Os05g28800, LOC_Os05g29010, LOC_Os05g29050, LOC_Os05g29730, LOC_Os05g29930,
LOC_Os05g29960, LOC_Os05g30160, LOC_Os05g30190, LOC_Os05g30530, LOC_Os05g30900, LOC_Os05g31290, LOC_Os05g31460, LOC_Os05g31920, LOC_Os05g32020, LOC_Os05g32060, LOC_Os05g32200, LOC_Os05g32310, LOC_Os05g33040, LOC_Os05g33060, LOC_Os05g33320, LOC_Os05g33520, LOC_Os05g33690, LOC_Os05g33700, LOC_Os05g33740, LOC_Os05g34120, LOC_Os05g34570, LOC_Os05g34690, LOC_Os05g34830, LOC_Os05g34880, LOC_Os05g34890,
LOC_Os05g34950, LOC_Os05g35000, LOC_Os05g35010, LOC_Os05g35080, LOC_Os05g35420, LOC_Os05g36020, LOC_Os05g36220, LOC_Os05g37680, LOC_Os05g38010, LOC_Os05g38030, LOC_Os05g38070, LOC_Os05g38270, LOC_Os05g38290, LOC_Os05g38310, LOC_Os05g38480, LOC_Os05g38740, LOC_Os05g38780, LOC_Os05g39050, LOC_Os05g39090, LOC_Os05g39300, LOC_Os05g39374, LOC_Os05g39380, LOC_Os05g39730, LOC_Os05g39790, LOC_Os05g40180,
LOC_Os05g40220, LOC_Os05g40280, LOC_Os05g40290, LOC_Os05g40330, LOC_Os05g40410, LOC_Os05g40590, LOC_Os05g40750, LOC_Os05g41080, LOC_Os05g41120, LOC_Os05g41130, LOC_Os05g41160, LOC_Os05g41300, LOC_Os05g41480, LOC_Os05g41570, LOC_Os05g41620, LOC_Os05g41880, LOC_Os05g42000, LOC_Os05g42030, LOC_Os05g42040, LOC_Os05g42080, LOC_Os05g42190, LOC_Os05g42200, LOC_Os05g42210, LOC_Os05g42350, LOC_Os05g43170,
LOC_Os05g43610, LOC_Os05g43640, LOC_Os05g43650, LOC_Os05g43910, LOC_Os05g44340, LOC_Os05g44350, LOC_Os05g44610, LOC_Os05g44620, LOC_Os05g45040, LOC_Os05g45310, LOC_Os05g45320, LOC_Os05g45360, LOC_Os05g45450, LOC_Os05g45540, LOC_Os05g45570, LOC_Os05g45730, LOC_Os05g46090, LOC_Os05g46240, LOC_Os05g46310, LOC_Os05g46360, LOC_Os05g46780, LOC_Os05g46890, LOC_Os05g46910, LOC_Os05g46950, LOC_Os05g47520,
LOC_Os05g47560, LOC_Os05g48070, LOC_Os05g48180, LOC_Os05g48240, LOC_Os05g48380, LOC_Os05g49020, LOC_Os05g49030, LOC_Os05g49120, LOC_Os05g49140, LOC_Os05g49170, LOC_Os05g49210, LOC_Os05g49320, LOC_Os05g49360, LOC_Os05g49380, LOC_Os05g49670, LOC_Os05g49680, LOC_Os05g49684, LOC_Os05g49860, LOC_Os05g49960, LOC_Os05g50240, LOC_Os05g50540, LOC_Os05g50850, LOC_Os05g50930, LOC_Os05g50960, LOC_Os05g51100,
LOC_Os05g51110, LOC_Os05g51119, LOC_Os05g51754, LOC_Os05g51890, LOC_Os06g01160, LOC_Os06g01170, LOC_Os06g01190, LOC_Os06g01195, LOC_Os06g01200, LOC_Os06g01490, LOC_Os06g01820, LOC_Os06g02280, LOC_Os06g02490, LOC_Os06g02820, LOC_Os06g03010, LOC_Os06g03020, LOC_Os06g03090, LOC_Os06g03610, LOC_Os06g03820, LOC_Os06g04030, LOC_Os06g04190, LOC_Os06g04195, LOC_Os06g04460, LOC_Os06g04580, LOC_Os06g04630,
LOC_Os06g04640, LOC_Os06g04780, LOC_Os06g04840, LOC_Os06g05200, LOC_Os06g05300, LOC_Os06g05650, LOC_Os06g06090, LOC_Os06g06100, LOC_Os06g06180, LOC_Os06g06190, LOC_Os06g06610, LOC_Os06g06780, LOC_Os06g06970, LOC_Os06g07060, LOC_Os06g07140, LOC_Os06g07240, LOC_Os06g07300, LOC_Os06g07340, LOC_Os06g07474, LOC_Os06g07480, LOC_Os06g07550, LOC_Os06g07580, LOC_Os06g07878, LOC_Os06g07978, LOC_Os06g08380,
LOC_Os06g08560, LOC_Os06g08650, LOC_Os06g08690, LOC_Os06g08770, LOC_Os06g08960, LOC_Os06g08980, LOC_Os06g09010, LOC_Os06g09020, LOC_Os06g09570, LOC_Os06g09610, LOC_Os06g09740, LOC_Os06g10010, LOC_Os06g10250, LOC_Os06g10330, LOC_Os06g10520, LOC_Os06g10760, LOC_Os06g10900, LOC_Os06g10940, LOC_Os06g11080, LOC_Os06g11304, LOC_Os06g11430, LOC_Os06g11620, LOC_Os06g11740, LOC_Os06g11860, LOC_Os06g12070

Regulon: LOC_Os12g13170 targets
